One subsystem of EMBL GEMs Clostridiisalibacter paucivorans DSM 22131, a genome-scale metabolic model of Clostridiisalibacter paucivorans DSM 22131: 7 reactions and 10 genes.
The model file names no subsystems; reactions are grouped by the subsystem or pathway that their identifiers have in BiGG, VMH, KEGG or MetaCyc, so a group may be only a fragment of its pathway.

reaction | equation | compartment | EC | gene rule | PMID
Quinon:iron(III) oxidoreductase | 2 Fe3+ [extracellular space] + Ubiquinol [cytosol] → 2 Fe2+ [extracellular space] + 2 H+ [extracellular space] + Ubiquinone [cytosol] | several | - | - | -
NADH dehydrogenase | 3 H+ [cytosol] + Nicotinamide adenine dinucleotide - reduced [cytosol] + Ubiquinone [cytosol] → Nicotinamide adenine dinucleotide [cytosol] + 2 H+ [extracellular space] + Ubiquinol [cytosol] | several | - | WP_026895550.1 or WP_026895551.1 or WP_051531222.1 or WP_051531483.1 | -
Ferredoxin NADH linked hydrogenase | 3 H+ + Nicotinamide adenine dinucleotide - reduced + Ferredoxin (reduced form 4:2) → 2 H2 + Nicotinamide adenine dinucleotide + Ferredoxin (oxidized form 4:2) | cytosol | - | WP_026895548.1 and WP_026895550.1 and WP_026895551.1 | -
Ferredoxin NADPH linked hydrogenase | 2 H2 + Nicotinamide adenine dinucleotide phosphate + Ferredoxin (oxidized form 4:2) ⇌ 3 H+ + Nicotinamide adenine dinucleotide phosphate - reduced + Ferredoxin (reduced form 4:2) | cytosol | - | WP_026895548.1 and WP_026895550.1 and WP_026895551.1 | -
NAD:FAD oxidoreductase | Flavin adenine dinucleotide reduced + 2 Nicotinamide adenine dinucleotide + Ferredoxin (reduced form 4:2) ⇌ Flavin adenine dinucleotide oxidized + 2 Nicotinamide adenine dinucleotide - reduced + Ferredoxin (oxidized form 4:2) | cytosol | - | WP_026893656.1 and WP_026894468.1 | -
Rubredoxin oxidoreductase | Nicotinamide adenine dinucleotide - reduced + 2 Rubredoxin oxidized → H+ + Nicotinamide adenine dinucleotide + 2 Rubredoxin reduced | cytosol | - | (WP_026894189.1 and WP_026896255.1) or (WP_026894189.1 and WP_084489525.1) | -
Rubredoxin oxygen reductase | 4 H+ + O2 + 4 Rubredoxin reduced → 2 H2O + 4 Rubredoxin oxidized | cytosol | - | - | -

Genes: WP_026895548.1, WP_026895550.1, WP_026895551.1, WP_026893656.1, WP_026894468.1, WP_051531222.1, WP_051531483.1, WP_026894189.1, WP_026896255.1, WP_084489525.1

Subsystem: Energy Metabolism